A KEGG organism pathway
Organism: Flavihumibacter rivuli (Prokaryotes > Bacteria > Bacteroidota > Flavihumibacter)
The steps and any description are KEGG's general ones. This genome's genes are matched to them by orthology.
Only part of this genome's gene assignments is listed here.

## Genes
- KJS94_15340: glucosylceramidase [K01201; EC 3.2.1.45]
- KJS94_11265: N(4)-(beta-N-acetylglucosaminyl)-L-asparaginase [K01444; EC 3.5.1.26]
- KJS94_02250: hexosaminidase [K12373; EC 3.2.1.52]
- KJS94_04085: hexosaminidase [K12373; EC 3.2.1.52]
- KJS94_05830: hexosaminidase [K12373; EC 3.2.1.52]

The pathway described above: Other glycan degradation - Flavihumibacter rivuli
KEGG pathway flv00511
Class: Metabolism > Glycan biosynthesis and metabolism
